D-ribose degradation in Pelagibaculum spongiae

Class: Carbohydrate metabolism. Proteins placed by automatic annotation (unreviewed entries).

Sub-pathway: D-ribose 5-phosphate from beta-D-ribopyranose
Step 2 of 2: ribokinase (EC 2.7.1.15). Genes: rbsK (DC094_04285, A0A2V1H4T5)
  D-ribose + ATP = D-ribose 5-phosphate + ADP + H(+) [RHEA:13697]
